Pathway: Terpenoid backbone biosynthesis - Kytococcus sedentarius
KEGG pathway kse00900
Organism: Kytococcus sedentarius (Prokaryotes > Bacteria > Actinomycetota > Kytococcus)
The steps and any description are KEGG's general ones. This genome's genes are matched to them by orthology.
Class: Metabolism > Metabolism of terpenoids and polyketides

Terpenoids, also known as isoprenoids, are a large class of natural products consisting of isoprene (C5) units. There are two biosynthetic pathways, the mevalonate pathway and the non-mevalonate pathway or the MEP/DOXP pathway, for the terpenoid building blocks: isopentenyl diphosphate (IPP) and dimethylallyl diphosphate (DMAPP). The action of prenyltransferases then generates higher-order building blocks: geranyl diphosphate (GPP), farsenyl diphosphate (FPP), and geranylgeranyl diphosphate (GGPP), which are the precursors of monoterpenoids (C10), sesquiterpenoids (C15), and diterpenoids (C20), respectively. Condensation of these building blocks gives rise to the precursors of sterols (C30) and carotenoids (C40). The MEP/DOXP pathway is absent in higher animals and fungi, but in green plants the MEP/DOXP and mevalonate pathways co-exist in separate cellular compartments. The MEP/DOXP pathway, operating in the plastids, is responsible for the formation of essential oil monoterpenes and linalyl acetate, some sesquiterpenes, diterpenes, and carotenoids and phytol. The mevalonate pathway, operating in the cytosol, gives rise to triterpenes, sterols, and most sesquiterpenes.

[C5 isoprenoid biosynthesis, non-mevalonate pathway (module M00096, complete in this genome)]
1. D-Glyceraldehyde 3-phosphate + Pyruvate <=> 1-Deoxy-D-xylulose 5-phosphate. Pyruvate + D-Glyceraldehyde 3-phosphate <=> 1-Deoxy-D-xylulose 5-phosphate + CO2 (R05636, EC 2.2.1.7). Catalysed by 1-deoxy-D-xylulose-5-phosphate synthase: Ksed_15720.
2. 1-Deoxy-D-xylulose 5-phosphate => 2-C-Methyl-D-erythritol 4-phosphate. 2-C-Methyl-D-erythritol 4-phosphate + NADP+ <=> 1-Deoxy-D-xylulose 5-phosphate + NADPH + H+ (R05688, EC 1.1.1.267). Catalysed by 1-deoxy-D-xylulose-5-phosphate reductoisomerase: Ksed_11300.
3. 2-C-Methyl-D-erythritol 4-phosphate => 4-(Cytidine 5'-diphospho)-2-C-methyl-D-erythritol. 2-C-Methyl-D-erythritol 4-phosphate + CTP <=> 4-(Cytidine 5'-diphospho)-2-C-methyl-D-erythritol + Diphosphate (R05633, EC 2.7.7.60). Catalysed by 2-C-methyl-D-erythritol 4-phosphate cytidylyltransferase / 2-C-methyl-D-erythritol 2,4-cyclodiphosphate synthase: Ksed_03730.
4. 4-(Cytidine 5'-diphospho)-2-C-methyl-D-erythritol => 2-Phospho-4-(cytidine 5'-diphospho)-2-C-methyl-D-erythritol. 4-(Cytidine 5'-diphospho)-2-C-methyl-D-erythritol + ATP <=> 2-Phospho-4-(cytidine 5'-diphospho)-2-C-methyl-D-erythritol + ADP (R05634, EC 2.7.1.148). Catalysed by 4-diphosphocytidyl-2-C-methyl-D-erythritol kinase: Ksed_03400.
5. 2-Phospho-4-(cytidine 5'-diphospho)-2-C-methyl-D-erythritol => 2-C-Methyl-D-erythritol 2,4-cyclodiphosphate. 2-Phospho-4-(cytidine 5'-diphospho)-2-C-methyl-D-erythritol <=> 2-C-Methyl-D-erythritol 2,4-cyclodiphosphate + CMP (R05637, EC 4.6.1.12). Catalysed by 2-C-methyl-D-erythritol 4-phosphate cytidylyltransferase / 2-C-methyl-D-erythritol 2,4-cyclodiphosphate synthase: Ksed_03730.
6. 2-C-Methyl-D-erythritol 2,4-cyclodiphosphate => 1-Hydroxy-2-methyl-2-butenyl 4-diphosphate. 2-C-Methyl-D-erythritol 2,4-cyclodiphosphate + 2 Reduced ferredoxin <=> 1-Hydroxy-2-methyl-2-butenyl 4-diphosphate + H2O + 2 Oxidized ferredoxin (R08689, EC 1.17.7.1). Catalysed by (E)-4-hydroxy-3-methylbut-2-enyl-diphosphate synthase: Ksed_11320. Alternatively: 1-Hydroxy-2-methyl-2-butenyl 4-diphosphate + H2O + Oxidized flavodoxin <=> 2-C-Methyl-D-erythritol 2,4-cyclodiphosphate + Reduced flavodoxin (R10859, EC 1.17.7.3). Catalysed by (E)-4-hydroxy-3-methylbut-2-enyl-diphosphate synthase: Ksed_11320.
7. 1-Hydroxy-2-methyl-2-butenyl 4-diphosphate => Isopentenyl diphosphate. 1-Hydroxy-2-methyl-2-butenyl 4-diphosphate + 2 Reduced ferredoxin + 2 H+ <=> Isopentenyl diphosphate + 2 Oxidized ferredoxin + H2O (R05884, EC 1.17.7.4). Catalysed by 4-hydroxy-3-methylbut-2-en-1-yl diphosphate reductase: Ksed_20400.
8. Isopentenyl diphosphate <=> Dimethylallyl diphosphate (R01123, EC 5.3.3.2). Catalysed by isopentenyl-diphosphate Delta-isomerase: Ksed_13780.

[C10-C20 isoprenoid biosynthesis, bacteria (module M00364, complete in this genome)]
1. Dimethylallyl diphosphate + Isopentenyl diphosphate => Geranyl diphosphate. Dimethylallyl diphosphate + Isopentenyl diphosphate <=> Diphosphate + Geranyl diphosphate (R01658, EC 2.5.1.1). Catalysed by geranylgeranyl diphosphate synthase, type I: Ksed_16070.
2. Geranyl diphosphate + Isopentenyl diphosphate => trans,trans-Farnesyl diphosphate. Geranyl diphosphate + Isopentenyl diphosphate <=> Diphosphate + trans,trans-Farnesyl diphosphate (R02003, EC 2.5.1.10). Catalysed by geranylgeranyl diphosphate synthase, type I: Ksed_16070.
3. trans,trans-Farnesyl diphosphate + Isopentenyl diphosphate => Geranylgeranyl diphosphate. trans,trans-Farnesyl diphosphate + Isopentenyl diphosphate <=> Diphosphate + Geranylgeranyl diphosphate (R02061, EC 2.5.1.29). Catalysed by geranylgeranyl diphosphate synthase, type I: Ksed_16070.

[Further reactions]
Acetyl-CoA <=> Acetoacetyl-CoA. 2 Acetyl-CoA <=> CoA + Acetoacetyl-CoA (R00238, EC 2.3.1.9). Catalysed by acetyl-CoA C-acetyltransferase: Ksed_07120, Ksed_09440, Ksed_21250.
Geranyl diphosphate + Isopentenyl diphosphate => 2-cis,6-trans-Farnesyl diphosphate. Geranyl diphosphate + Isopentenyl diphosphate <=> 2-cis,6-trans-Farnesyl diphosphate + Diphosphate (R08528, EC 2.5.1.68). Catalysed by short-chain Z-isoprenyl diphosphate synthase: Ksed_07300.
1-Hydroxy-2-methyl-2-butenyl 4-diphosphate => Dimethylallyl diphosphate. Dimethylallyl diphosphate + 2 Oxidized ferredoxin + H2O <=> 1-Hydroxy-2-methyl-2-butenyl 4-diphosphate + 2 Reduced ferredoxin + 2 H+ (R08210, EC 1.17.7.4). Catalysed by 4-hydroxy-3-methylbut-2-en-1-yl diphosphate reductase: Ksed_20400.
trans,trans-Farnesyl diphosphate => di-trans,poly-cis-Undecaprenyl diphosphate. trans,trans-Farnesyl diphosphate + 8 Isopentenyl diphosphate <=> di-trans,poly-cis-Undecaprenyl diphosphate + 8 Diphosphate (R06447, EC 2.5.1.31). Catalysed by undecaprenyl diphosphate synthase: Ksed_11790.

[Compounds on the reference map, across all species]
Pyruvate; Acetyl-CoA; D-Glyceraldehyde 3-phosphate; Isopentenyl diphosphate; Dimethylallyl diphosphate; Acetoacetyl-CoA; Geranyl diphosphate; Geranylgeranyl diphosphate; (S)-3-Hydroxy-3-methylglutaryl-CoA; (R)-Mevalonate; trans,trans-Farnesyl diphosphate; (R)-5-Phosphomevalonate; (2E,6E)-Farnesol; (R)-5-Diphosphomevalonate; all-trans-Hexaprenyl diphosphate; cis-1,4-Polyisoprene; 2-trans,6-trans-Farnesal; all-trans-Nonaprenyl diphosphate; all-trans-Octaprenyl diphosphate; all-trans-Heptaprenyl diphosphate; all-trans-Pentaprenyl diphosphate; Protein C-terminal S-farnesyl-L-cysteine; di-trans,poly-cis-Undecaprenyl diphosphate; Protein C-terminal S-farnesyl-L-cysteine methyl ester; Phytyl diphosphate; ditrans,polycis-Polyprenyl diphosphate; Polyprenol; 2-C-Methyl-D-erythritol 4-phosphate; 4-(Cytidine 5'-diphospho)-2-C-methyl-D-erythritol; 2-Phospho-4-(cytidine 5'-diphospho)-2-C-methyl-D-erythritol; 1-Deoxy-D-xylulose 5-phosphate; 2-C-Methyl-D-erythritol 2,4-cyclodiphosphate; 1-Hydroxy-2-methyl-2-butenyl 4-diphosphate; Isoprene; 2-cis,6-trans-Farnesyl diphosphate; all-trans-Decaprenyl diphosphate; trans,octacis-Decaprenyl diphosphate; Farnesylcysteine; 2-cis,6-cis-Farnesyl diphosphate; tritrans,heptacis-Undecaprenyl diphosphate; trans,polycis-Polyprenyl diphosphate; S-Farnesyl protein; trans,trans-Farnesyl phosphate; Isopentenyl phosphate; (R)-Mevalonate 3-phosphate; (R)-Mevalonate 3,5-bisphosphate; trans-Anhydromevalonate 5-phosphate

[Modules complete in this genome]
C10-C20 isoprenoid biosynthesis, bacteria (M00364)
C10-C20 isoprenoid biosynthesis, archaea (M00365)
C5 isoprenoid biosynthesis, non-mevalonate pathway (M00096)

[Related pathways]
Glycolysis / Gluconeogenesis; Ubiquinone and other terpenoid-quinone biosynthesis; Cysteine and methionine metabolism; Carotenoid biosynthesis
